Ubiquitin mediated proteolysis - Leishmania major
KEGG pathway lma04120
Organism: Leishmania major (Eukaryotes > Protists > Euglenozoa > Kinetoplasts)
Derived from the reference map by orthology, which does not show that the pathway is active here.
Class: Genetic Information Processing > Folding, sorting and degradation

Genes:
LMJF_36_3530: putative polyubiquitin [K08770]
LMJF_31_1900: ubiquitin-fusion protein [K02927]
LMJF_31_2030: ubiquitin-fusion protein [K02927]
LMJF_14_1270: putative ubiquitin/ribosomal protein S27a [K02977]
LMJF_36_0600: putative ubiquitin/ribosomal protein S27a [K02977]
LMJF_23_0550: putative ubiquitin-activating enzyme E1 [K03178; EC 6.2.1.45]
LMJF_35_3060: putative ubiquitin-activating enzyme E1 [K03178; EC 6.2.1.45]
LMJF_28_0360: putative ubiquitin activating enzyme [K10684; EC 6.2.1.45]
LMJF_08_0220: ubiquitin-activating enzyme-like protein [K10685; EC 6.2.1.45]
LMJF_22_0610: ubiquitin-conjugating enzyme-like protein [K10574; EC 2.3.2.23]
LMJF_24_2130: putative ubiquitin-conjugating enzyme E2 [K06688; EC 2.3.2.23]
LMJF_35_1300: putative ubiquitin-conjugating enzyme E2 [K06689; EC 2.3.2.23]
LMJF_32_0700: putative ubiquitin carrier protein 4 [K10576; EC 2.3.2.23]
LMJF_02_0390: putative ubiquitin-conjugating enzyme E2 [K10577]
LMJF_34_0900: putative ubiquitin-conjugating enzyme E2 [K04554; EC 2.3.2.23]
LMJF_24_1710: putative ubiquitin-conjugating enzyme E2 [K10579; EC 2.3.2.34]
LMJF_04_0680: putative ubiquitin-conjugating enzyme E2 [K10580; EC 2.3.2.23]
LMJF_32_0960: putative ubiquitin-conjugating enzyme protein [K02207; EC 2.3.2.23]
LMJF_33_2770: putative ubiquitin-conjugating enzyme [K10583; EC 2.3.2.23]
LMJF_32_1090: hypothetical protein [K10590; EC 2.3.2.26]
LMJF_35_2450: hypothetical protein [K10590; EC 2.3.2.26]
LMJF_27_2480: hypothetical protein [K10599; EC 2.3.2.27]
LMJF_15_1410: hypothetical protein [K10601; EC 2.3.2.27]
LMJF_21_0023: putative ring-box protein 1 [K03868; EC 2.3.2.32]
LMJF_24_1610: putative ring-box protein [K03868; EC 2.3.2.32]
LMJF_11_1210: putative S-phase kinase-associated protein [K03094]
LMJF_35_4500: putative anaphase promoting complex subunit protein [K03358]
LMJF_16_0650: hypothetical protein [K03358]
LMJF_35_3750: hypothetical protein [K03349]
LMJF_30_1990: cyclosome subunit-like protein [K03348]
LMJF_30_0710: putative CDC16 [K03353]
LMJF_12_0610: hypothetical protein [K03355]
LMJF_04_0400: anaphase promoting complex, subunit 10-like protein [K03357]
